Lipoic acid metabolism - Myroides sp. A21
KEGG pathway myr00785
Organism: Myroides sp. A21 (Prokaryotes > Bacteria > Bacteroidota > Myroides)
Projected from a reference pathway through KEGG orthologs, so not all of it need apply to this organism.
Class: Metabolism > Metabolism of cofactors and vitamins

[Pyruvate oxidation, pyruvate => acetyl-CoA (module M00307, complete in this genome)]
1) Pyruvate + Thiamin diphosphate => 2-(alpha-Hydroxyethyl)thiamine diphosphate. Pyruvate + Thiamin diphosphate <=> 2-(alpha-Hydroxyethyl)thiamine diphosphate + CO2 (R00014, EC 1.2.4.1). Catalysed by pyruvate dehydrogenase E1 component subunit alpha: MYRA21_0679; pyruvate dehydrogenase E1 component subunit beta: MYRA21_1848.
2) 2-(alpha-Hydroxyethyl)thiamine diphosphate + Enzyme N6-(lipoyl)lysine <=> [Dihydrolipoyllysine-residue acetyltransferase] S-acetyldihydrolipoyllysine + Thiamin diphosphate (R03270, EC 1.2.4.1). Catalysed by pyruvate dehydrogenase E1 component subunit alpha: MYRA21_0679; pyruvate dehydrogenase E1 component subunit beta: MYRA21_1848.
3) [Dihydrolipoyllysine-residue acetyltransferase] S-acetyldihydrolipoyllysine => Acetyl-CoA + Enzyme N6-(dihydrolipoyl)lysine. Acetyl-CoA + Enzyme N6-(dihydrolipoyl)lysine <=> CoA + [Dihydrolipoyllysine-residue acetyltransferase] S-acetyldihydrolipoyllysine (R02569, EC 2.3.1.12). Catalysed by pyruvate dehydrogenase E2 component (dihydrolipoyllysine-residue acetyltransferase): MYRA21_0678.
Alternative to steps 1-3: Pyruvate => Acetyl-CoA. Pyruvate + CoA + NAD+ <=> Acetyl-CoA + CO2 + NADH + H+ (R00209, EC 1.2.1.104). Catalysed by pyruvate dehydrogenase E1 component subunit alpha: MYRA21_0679; pyruvate dehydrogenase E1 component subunit beta: MYRA21_1848; dihydrolipoyl dehydrogenase: lpdC (MYRA21_1981), MYRA21_2968; pyruvate dehydrogenase E2 component (dihydrolipoyllysine-residue acetyltransferase): MYRA21_0678.
4) Enzyme N6-(dihydrolipoyl)lysine <=> Enzyme N6-(lipoyl)lysine. Enzyme N6-(dihydrolipoyl)lysine + NAD+ <=> Enzyme N6-(lipoyl)lysine + NADH + H+ (R07618, EC 1.8.1.4). Catalysed by dihydrolipoyl dehydrogenase: lpdC, MYRA21_2968.

[Lipoic acid biosynthesis, plants and bacteria, octanoyl-ACP => dihydrolipoyl-E2/H (module M00881, complete in this genome)]
1) Octanoyl-[acp] => [Lipoyl-carrier protein E2]-N6-octanoyl-L-lysine. Octanoyl-[acp] + Lipoyl-carrier protein E2 <=> [Lipoyl-carrier protein E2]-N6-octanoyl-L-lysine + Acyl-carrier protein (R12427, EC 2.3.1.181). Catalysed by lipoyl(octanoyl) transferase: lipB (MYRA21_0765).
2) [Lipoyl-carrier protein E2]-N6-octanoyl-L-lysine => Enzyme N6-(dihydrolipoyl)lysine. [Lipoyl-carrier protein E2]-N6-octanoyl-L-lysine + [Fe-S] cluster scaffold protein carrying a [4Fe-4S]2+ cluster + 2 S-Adenosyl-L-methionine + 2 Reduced [2Fe-2S] ferredoxin + 8 H+ <=> Enzyme N6-(dihydrolipoyl)lysine + [Fe-S] cluster scaffold protein + 2 Hydrogen sulfide + 4 Fe2+ + 2 L-Methionine + 2 5'-Deoxyadenosine + 2 Oxidized [2Fe-2S] ferredoxin (R12423, EC 2.8.1.8). Catalysed by lipoyl synthase: lipA (MYRA21_2117).
3) From the substrate of step 1: Octanoyl-[acp] => [Glycine cleavage system H]-N6-octanoyl-L-lysine. Octanoyl-[acp] + Glycine cleavage system H <=> [Glycine cleavage system H]-N6-octanoyl-L-lysine + Acyl-carrier protein (R12428, EC 2.3.1.181). Catalysed by lipoyl(octanoyl) transferase: lipB.
4) [Glycine cleavage system H]-N6-octanoyl-L-lysine => Dihydrolipoylprotein. [Glycine cleavage system H]-N6-octanoyl-L-lysine + [Fe-S] cluster scaffold protein carrying a [4Fe-4S]2+ cluster + 2 S-Adenosyl-L-methionine + 2 Reduced [2Fe-2S] ferredoxin + 8 H+ <=> Dihydrolipoylprotein + [Fe-S] cluster scaffold protein + 2 Hydrogen sulfide + 4 Fe2+ + 2 L-Methionine + 2 5'-Deoxyadenosine + 2 Oxidized [2Fe-2S] ferredoxin (R12424, EC 2.8.1.8). Catalysed by lipoyl synthase: lipA.

[Glycine cleavage system (module M00621, complete in this genome)]
1) Glycine + Lipoylprotein <=> [Protein]-S8-aminomethyldihydrolipoyllysine + CO2 (R03425, EC 1.4.4.2). Catalysed by glycine cleavage system P protein (glycine dehydrogenase): gcvP (MYRA21_0661).
2) [Protein]-S8-aminomethyldihydrolipoyllysine + Tetrahydrofolate <=> Dihydrolipoylprotein + 5,10-Methylenetetrahydrofolate + Ammonia (R04125, EC 2.1.2.10). Catalysed by glycine cleavage system T protein (aminomethyltransferase): gcvT (MYRA21_2296).
3) Dihydrolipoylprotein <=> Lipoylprotein. Dihydrolipoylprotein + NAD+ <=> Lipoylprotein + NADH + H+ (R03815, EC 1.8.1.4). Catalysed by dihydrolipoyl dehydrogenase: lpdC, MYRA21_2968.
4) From the substrate of step 2: Glycine + Tetrahydrofolate => Ammonia + 5,10-Methylenetetrahydrofolate. Glycine + Tetrahydrofolate + NAD+ <=> 5,10-Methylenetetrahydrofolate + Ammonia + CO2 + NADH + H+ (R01221, EC 1.4.1.27). Catalysed by glycine cleavage system P protein (glycine dehydrogenase): gcvP; dihydrolipoyl dehydrogenase: lpdC, MYRA21_2968; glycine cleavage system T protein (aminomethyltransferase): gcvT; glycine cleavage system H protein: MYRA21_1722.

[Further reactions]
2-Oxoglutarate + Thiamin diphosphate => 3-Carboxy-1-hydroxypropyl-ThPP. 2-Oxoglutarate + Thiamin diphosphate <=> 3-Carboxy-1-hydroxypropyl-ThPP + CO2 (R00621, EC 1.2.4.2). Catalysed by 2-oxoglutarate dehydrogenase E1 component: sucA (MYRA21_1663).
3-Carboxy-1-hydroxypropyl-ThPP + Enzyme N6-(lipoyl)lysine <=> [Dihydrolipoyllysine-residue succinyltransferase] S-succinyldihydrolipoyllysine + Thiamin diphosphate (R03316, EC 1.2.4.2). Catalysed by 2-oxoglutarate dehydrogenase E1 component: sucA.
Links Thiamin diphosphate + 3-Methyl-2-oxobutanoic acid and 2-Methyl-1-hydroxypropyl-ThPP. 3-Methyl-2-oxobutanoic acid + Thiamin diphosphate <=> 2-Methyl-1-hydroxypropyl-ThPP + CO2 (R07599, EC 1.2.4.4). Catalysed by 2-oxoisovalerate dehydrogenase E1 component: MYRA21_2436.
Links 2-Methyl-1-hydroxypropyl-ThPP + Enzyme N6-(lipoyl)lysine and Thiamin diphosphate + [Dihydrolipoyllysine-residue (2-methylpropanoyl)transferase] S-(2-methylpropanoyl)dihydrolipoyllysine. 2-Methyl-1-hydroxypropyl-ThPP + Enzyme N6-(lipoyl)lysine <=> [Dihydrolipoyllysine-residue (2-methylpropanoyl)transferase] S-(2-methylpropanoyl)dihydrolipoyllysine + Thiamin diphosphate (R07600, EC 1.2.4.4). Catalysed by 2-oxoisovalerate dehydrogenase E1 component: MYRA21_2436.
Links Thiamin diphosphate + 4-Methyl-2-oxopentanoate and 3-Methyl-1-hydroxybutyl-ThPP. 4-Methyl-2-oxopentanoate + Thiamin diphosphate <=> 3-Methyl-1-hydroxybutyl-ThPP + CO2 (R07601, EC 1.2.4.4). Catalysed by 2-oxoisovalerate dehydrogenase E1 component: MYRA21_2436.
Links 3-Methyl-1-hydroxybutyl-ThPP + Enzyme N6-(lipoyl)lysine and Thiamin diphosphate + [Dihydrolipoyllysine-residue (2-methylpropanoyl)transferase] S-(3-methylbutanoyl)dihydrolipoyllysine. 3-Methyl-1-hydroxybutyl-ThPP + Enzyme N6-(lipoyl)lysine <=> [Dihydrolipoyllysine-residue (2-methylpropanoyl)transferase] S-(3-methylbutanoyl)dihydrolipoyllysine + Thiamin diphosphate (R07602, EC 1.2.4.4). Catalysed by 2-oxoisovalerate dehydrogenase E1 component: MYRA21_2436.
Links Thiamin diphosphate + (S)-3-Methyl-2-oxopentanoic acid and 2-Methyl-1-hydroxybutyl-ThPP. (S)-3-Methyl-2-oxopentanoic acid + Thiamin diphosphate <=> 2-Methyl-1-hydroxybutyl-ThPP + CO2 (R07603, EC 1.2.4.4). Catalysed by 2-oxoisovalerate dehydrogenase E1 component: MYRA21_2436.
Links 2-Methyl-1-hydroxybutyl-ThPP + Enzyme N6-(lipoyl)lysine and Thiamin diphosphate + [Dihydrolipoyllysine-residue (2-methylpropanoyl)transferase] S-(2-methylbutanoyl)dihydrolipoyllysine. 2-Methyl-1-hydroxybutyl-ThPP + Enzyme N6-(lipoyl)lysine <=> [Dihydrolipoyllysine-residue (2-methylpropanoyl)transferase] S-(2-methylbutanoyl)dihydrolipoyllysine + Thiamin diphosphate (R07604, EC 1.2.4.4). Catalysed by 2-oxoisovalerate dehydrogenase E1 component: MYRA21_2436.
[Dihydrolipoyllysine-residue succinyltransferase] S-glutaryldihydrolipoyllysine => Enzyme N6-(dihydrolipoyl)lysine + Glutaryl-CoA. Glutaryl-CoA + Enzyme N6-(dihydrolipoyl)lysine <=> CoA + [Dihydrolipoyllysine-residue succinyltransferase] S-glutaryldihydrolipoyllysine (R02571, EC 2.3.1.61). Catalysed by 2-oxoglutarate dehydrogenase E2 component (dihydrolipoamide succinyltransferase): MYRA21_0528, sucB (MYRA21_1664).
[Dihydrolipoyllysine-residue succinyltransferase] S-succinyldihydrolipoyllysine => Succinyl-CoA + Enzyme N6-(dihydrolipoyl)lysine. Succinyl-CoA + Enzyme N6-(dihydrolipoyl)lysine <=> CoA + [Dihydrolipoyllysine-residue succinyltransferase] S-succinyldihydrolipoyllysine (R02570, EC 2.3.1.61). Catalysed by 2-oxoglutarate dehydrogenase E2 component (dihydrolipoamide succinyltransferase): MYRA21_0528, sucB.

[Modules complete in this genome]
Glycine cleavage system (M00621)
Pyruvate oxidation, pyruvate => acetyl-CoA (M00307)
Lipoic acid biosynthesis, plants and bacteria, octanoyl-ACP => dihydrolipoyl-E2/H (M00881)
